Galactose metabolism in Phtheirospermum japonicum

Class: Carbohydrate metabolism. Proteins placed by automatic annotation (unreviewed entries).

Member: UDP-glucose 4-epimerase (EC 5.1.3.2). Genes: PHJA_000659700 (A0A830BIA6), PHJA_002775800 (A0A830D116)
  UDP-alpha-D-glucose = UDP-alpha-D-galactose [RHEA:22168]
